A KEGG organism pathway
Organism: Chitinophaga pinensis (Prokaryotes > Bacteria > Bacteroidota > Chitinophaga)
Genes are placed on KEGG's reference pathway by orthology. The organism may not use every step.

Reactions
D-Glucose 1-phosphate => dTDP-glucose. dTTP + D-Glucose 1-phosphate <=> Diphosphate + dTDP-glucose (R02328, EC 2.7.7.24). Catalysed by glucose-1-phosphate thymidylyltransferase: Cpin_0181, Cpin_7294.
dTDP-glucose => dTDP-4-oxo-6-deoxy-D-glucose. dTDP-glucose <=> dTDP-4-oxo-6-deoxy-D-glucose + H2O (R06513, EC 4.2.1.46). Catalysed by dTDP-glucose 4,6-dehydratase: Cpin_1511, Cpin_1512.

Name of this pathway: Acarbose and validamycin biosynthesis - Chitinophaga pinensis
KEGG pathway cpi00525
Class: Metabolism > Biosynthesis of other secondary metabolites
